Organism: Amborella trichopoda
Source: MapMan bin assignment (PLAZA 5.0)

Genes assigned to this bin (1):
- ATR0021G055

MapMan bin: Protein biosynthesis > mRNA quality control > Exon Junction complex (EJC) > core components > component Y14
Identifier: 17.3.1.1.3
Parent bin: Protein biosynthesis > mRNA quality control > Exon Junction complex (EJC) > core components
